Organism: Sandaracinomonas limnophila. Proteins placed by automatic annotation (unreviewed entries).

Member: 6-carboxytetrahydropterin synthase (EC 4.1.2.50). Genes: EOJ36_00980 (A0A437PWF2), EOJ36_01860 (A0A437PWX3)
  7,8-dihydroneopterin 3'-triphosphate + H2O = 6-carboxy-5,6,7,8-tetrahydropterin + triphosphate + acetaldehyde + 2 H(+) [RHEA:27966]
Member: 7-carboxy-7-deazaguanine synthase (EC 4.3.99.3). Genes: queE (EOJ36_02835, A0A437PXY7)
  6-carboxy-5,6,7,8-tetrahydropterin + H(+) = 7-carboxy-7-carbaguanine + NH4(+) [RHEA:27974]

Pathway: 7-cyano-7-deazaguanine biosynthesis (purine metabolism) in Sandaracinomonas limnophila.
